Nucleotide excision repair - Herbaspirillum frisingense
KEGG pathway hfr03420
Organism: Herbaspirillum frisingense (Prokaryotes > Bacteria > Betaproteobacteria > Herbaspirillum)
Genes are placed on KEGG's reference pathway by orthology. The organism may not use every step.
Class: Genetic Information Processing > Replication and repair

Nucleotide excision repair (NER) is a mechanism to recognize and repair bulky DNA damage caused by compounds, environmental carcinogens, and exposure to UV-light. In humans hereditary defects in the NER pathway are linked to at least three diseases: xeroderma pigmentosum (XP), Cockayne syndrome (CS), and trichothiodystrophy (TTD). The repair of damaged DNA involves at least 30 polypeptides within two different sub-pathways of NER known as transcription-coupled repair (TCR-NER) and global genome repair (GGR-NER). TCR refers to the expedited repair of lesions located in the actively transcribed strand of genes by RNA polymerase II (RNAP II). In GGR-NER the first step of damage recognition involves XPC-hHR23B complex together with XPE complex (in prokaryotes, uvrAB complex). The following steps of GGR-NER and TCR-NER are similar.

## Genes
mfd (G5S34_16150): transcription-repair coupling factor [K03723; EC 5.6.2.4]
uvrB (G5S34_16900): excinuclease ABC subunit UvrB [K03702]
uvrC (G5S34_10700): excinuclease ABC subunit UvrC [K03703]
G5S34_02075: UvrD-helicase domain-containing protein [K03657; EC 5.6.2.4]
G5S34_14560: ATP-dependent helicase [K03657; EC 5.6.2.4]
polA (G5S34_02185): DNA polymerase I [K02335; EC 2.7.7.7]
ligA (G5S34_11815): NAD-dependent DNA ligase LigA [K01972; EC 6.5.1.2]
G5S34_06585: ATP-dependent DNA helicase [K10844; EC 5.6.2.3]
